Molybdopterin biosynthesis in Azorhizobium caulinodans ORS 571

Genome GCF_000010525.1 (Alphaproteobacteria); 11 of 12 orthologous groups present.

- ModA, ABC-type molybdate transport system, periplasmic component (COG0725): AZC_RS04500 (WP_012169410.1, 266 aa), AZC_RS12260 (WP_012170894.1, 270 aa), AZC_RS17285 (WP_043879523.1, 232 aa)
- ModB, ABC-type molybdate transport system, permease component (COG4149): AZC_RS12265 (WP_043880268.1, 229 aa)
- ModC, ABC-type molybdate transport system, ATPase component (COG4148): AZC_RS12270 (WP_012170896.1, 391 aa)
- MoaA, GTP 3',8-cyclase MoaA (COG2896; EC 4.1.99.22): AZC_RS04615 (WP_173362964.1, 350 aa), AZC_RS07365 (WP_012169958.1, 333 aa)
  GTP + AH2 + S-adenosyl-L-methionine = (8S)-3',8-cyclo-7,8-dihydroguanosine 5'-triphosphate + 5'-deoxyadenosine + L-methionine + A + H(+)
- MoaC, Molybdenum cofactor biosynthesis enzyme MoaC (COG0315; EC 4.6.1.17): AZC_RS11410 (WP_012170730.1, 158 aa)
  (8S)-3',8-cyclo-7,8-dihydroguanosine 5'-triphosphate = cyclic pyranopterin phosphate + diphosphate
- MoaE, Molybdopterin synthase catalytic subunit MoaE (COG0314; EC 2.8.1.12): AZC_RS20365 (WP_043880566.1, 158 aa)
  2 [molybdopterin-synthase sulfur-carrier protein]-C-terminal-Gly-aminoethanethioate + cyclic pyranopterin phosphate + H2O = molybdopterin + 2 [molybdopterin-synthase sulfur-carrier protein]-C-terminal Gly-Gly + 2 H(+)
- MoaD, Molybdopterin synthase sulfur carrier subunit MoaD (COG1977; EC 2.8.1.12): AZC_RS20360 (WP_012172488.1, 83 aa)
  2 [molybdopterin-synthase sulfur-carrier protein]-C-terminal-Gly-aminoethanethioate + cyclic pyranopterin phosphate + H2O = molybdopterin + 2 [molybdopterin-synthase sulfur-carrier protein]-C-terminal Gly-Gly + 2 H(+)
- MobA, Molybdopterin-guanine dinucleotide biosynthesis protein A (COG0746; EC 2.7.7.77): AZC_RS08875 (WP_012170239.1, 209 aa)
  Mo-molybdopterin + GTP + H(+) = Mo-molybdopterin guanine dinucleotide + diphosphate
- ThiF, Molybdopterin biosynthesis adenylyltransferase (COG0476; EC 2.7.7.80): AZC_RS01195 (WP_012168766.1, 270 aa)
  [molybdopterin-synthase sulfur-carrier protein]-C-terminal Gly-Gly + ATP + H(+) = [molybdopterin-synthase sulfur-carrier protein]-C-terminal Gly-Gly-AMP + diphosphate
- MoeA, Molybdopterin Mo-transferase (COG0303; EC 2.10.1.1): AZC_RS11405 (WP_043879249.1, 410 aa), AZC_RS15150 (WP_012171455.1, 539 aa)
  adenylyl-molybdopterin + molybdate = Mo-molybdopterin + AMP + H(+)
- MoaB, Molybdopterin adenylyltransferase MoaB/MogA (COG0521; EC 2.7.7.75): AZC_RS07370 (WP_043880127.1, 172 aa), AZC_RS12420 (WP_012170926.1, 187 aa)
  molybdopterin + ATP + H(+) = adenylyl-molybdopterin + diphosphate
Not found in this genome: MobB (COG1763)
